Pathway: Protein export - Ctenocephalides felis (cat flea)
KEGG pathway cfel03060
Organism: Ctenocephalides felis (cat flea) (Eukaryotes > Animals > Insects > other Insecta)
Projected from a reference pathway through KEGG orthologs, so not all of it need apply to this organism.
Class: Genetic Information Processing > Folding, sorting and degradation

[Genes]
113363319: mitochondrial inner membrane protein OXA1L-like [K03217]
113375689: mitochondrial inner membrane protein OXA1L-like [K03217]
113364225: signal recognition particle 54 kDa protein-like [K03106; EC 3.6.5.4]
113364226: signal recognition particle 54 kDa protein-like [K03106; EC 3.6.5.4]
113372550: signal recognition particle 54 kDa protein-like [K03106; EC 3.6.5.4]
Sec61alpha (113377382): protein transport protein Sec61 subunit alpha [K10956]
113377644: protein transport protein Sec61 subunit beta-like [K09481]
113377944: protein transport protein Sec61 subunit beta-like [K09481]
113377962: protein transport protein Sec61 subunit gamma [K07342]
Trp1 (113373261): translocation protein SEC62 [K12275]
113373944: LOW QUALITY PROTEIN: translocation protein SEC62-like [K12275]
113367131: LOW QUALITY PROTEIN: translocation protein SEC63 homolog [K09540]
Sec63 (113378850): translocation protein SEC63 homolog [K09540]
113378224: signal recognition particle 9 kDa protein-like [K03109]
Srp14 (113363512): signal recognition particle 14 kDa protein [K03104]
113363787: signal recognition particle subunit SRP72-like [K03108]
113377487: signal recognition particle subunit SRP72-like [K03108]
113367181: signal recognition particle subunit SRP68-like [K03107]
Srp19 (113363435): signal recognition particle 19 kDa protein [K03105]
113389046: signal recognition particle receptor subunit alpha homolog [K13431]
113389047: signal recognition particle receptor subunit alpha homolog [K13431]
SrpRbeta (113384560): signal recognition particle receptor subunit beta [K12272]
113377305: ATPase ASNA1 homolog [K01551; EC 7.3.2.7, 7.3.-.-]
113372826: Golgi to ER traffic protein 4 homolog [K23387]
113373817: ubiquitin-like protein 4A [K23388]
113373819: ubiquitin-like protein 4A [K23388]
113373821: ubiquitin-like protein 4A [K23388]
113363261: transmembrane protein 208 [K27164]
Spase12 (113384434): signal peptidase complex subunit 1 [K12946; EC 3.4.-.-]
Spase25 (113387596): signal peptidase complex subunit 2 [K12947; EC 3.4.-.-]
113369792: signal peptidase complex subunit 3-like [K12948; EC 3.4.-.-]
113369858: signal peptidase complex subunit 3-like [K12948; EC 3.4.-.-]
113382045: signal peptidase complex subunit 3-like [K12948; EC 3.4.-.-]
113370101: signal peptidase complex catalytic subunit SEC11A-like [K13280; EC 3.4.21.89]
113370206: LOW QUALITY PROTEIN: signal peptidase complex catalytic subunit SEC11A-like [K13280; EC 3.4.21.89]
113363663: mitochondrial inner membrane protease subunit 1-like isoform X1 [K09647; EC 3.4.21.-]
113363686: mitochondrial inner membrane protease subunit 1-like isoform X1 [K09647; EC 3.4.21.-]
113373938: mitochondrial inner membrane protease subunit 2-like [K09648; EC 3.4.21.-]
113383500: mitochondrial inner membrane protease subunit 2-like [K09648; EC 3.4.21.-]
113383534: mitochondrial inner membrane protease subunit 2-like [K09648; EC 3.4.21.-]
